# beta-Alanine metabolism - Azospira inquinata
KEGG pathway aiq00410
Organism: Azospira inquinata (Prokaryotes > Bacteria > Betaproteobacteria > Azospira)
Projected from a reference pathway through KEGG orthologs, so not all of it need apply to this organism.
Only part of this genome's gene assignments is listed here.
Class: Metabolism > Metabolism of other amino acids

Reactions:
- Propanoyl-CoA <=> Propenoyl-CoA. Electron-transferring flavoprotein + Propanoyl-CoA <=> Reduced electron-transferring flavoprotein + Propenoyl-CoA (R04432, EC 1.3.8.1). Catalysed by butyryl-CoA dehydrogenase: Azoinq_02310.
- Propenoyl-CoA <=> 3-Hydroxypropionyl-CoA. 3-Hydroxypropionyl-CoA <=> Propenoyl-CoA + H2O (R03045, EC 4.2.1.17). Catalysed by enoyl-CoA hydratase: Azoinq_04450; 3-hydroxyacyl-CoA dehydrogenase / enoyl-CoA hydratase / 3-hydroxybutyryl-CoA epimerase: Azoinq_05140.
- beta-Alanine => Pantothenate. ATP + (R)-Pantoate + beta-Alanine <=> AMP + Diphosphate + Pantothenate (R02473, EC 6.3.2.1). Catalysed by pantoate--beta-alanine ligase: Azoinq_10340.
- L-Aspartate => beta-Alanine. L-Aspartate <=> beta-Alanine + CO2 (R00489, EC 4.1.1.11). Catalysed by aspartate 1-decarboxylase: Azoinq_10335.
- Malonyl-CoA => Acetyl-CoA. Malonyl-CoA <=> Acetyl-CoA + CO2 (R00233, EC 4.1.1.9). Catalysed by malonyl-CoA decarboxylase: Azoinq_08185.
